Organism: Micromonospora taraxaci. Proteins placed by automatic annotation (unreviewed entries).

Sub-pathway: L-cysteine from L-homocysteine and L-serine
Step 1 of 2: cystathionine beta-synthase (EC 4.2.1.22). Genes: FHU34_12609 (A0A561VEW4)
  L-homocysteine + L-serine = L,L-cystathionine + H2O [RHEA:10112]

Pathway: L-cysteine biosynthesis (amino-acid biosynthesis) in Micromonospora taraxaci.
